Araip.KK7TK targets (part 2 of 2)
Arachis ipaensis, PlantRegMap

Method: promoter motif matches that lie in conserved elements or pass the FunTFBS conservation filter

Targets with a motif in a conserved element, continued:
Araip.FGX0V, Araip.FH6AP, Araip.FH6KK, Araip.FH7E9, Araip.FI0I1, Araip.FI70A, Araip.FJ2SH, Araip.FJ703, Araip.FJQ25, Araip.FL5I2, Araip.FL5PZ, Araip.FM1J9, Araip.FM7NI, Araip.FMD15, Araip.FN71S, Araip.FN8KL, Araip.FNA76, Araip.FNF5N, Araip.FPC0F, Araip.FQ9GE, Araip.FT6MX, Araip.FU10G, Araip.FU4GL, Araip.FV0QS, Araip.FV4ZU,
Araip.FVB3P, Araip.FW0V7, Araip.FW7E7, Araip.FXZ38, Araip.FXZ9G, Araip.FY1L9, Araip.FZ2I8, Araip.G07GI, Araip.G0BSA, Araip.G0D13, Araip.G0GUG, Araip.G0RMK, Araip.G17U9, Araip.G1NC9, Araip.G1P52, Araip.G2BMD, Araip.G2FC5, Araip.G2PMM, Araip.G2XA6, Araip.G32UC, Araip.G33UP, Araip.G3D1I, Araip.G3NEL, Araip.G3NKR, Araip.G43JA,
Araip.G4X5Q, Araip.G5FLL, Araip.G5HUL, Araip.G5RGK, Araip.G60FY, Araip.G72RX, Araip.G7685, Araip.G7PU7, Araip.G7UPV, Araip.G7YH4, Araip.G84SY, Araip.G8F4I, Araip.G8SWN, Araip.G90PA, Araip.G9369, Araip.G989A, Araip.G998M, Araip.G9AL8, Araip.G9K0U, Araip.G9RMH, Araip.G9SCQ, Araip.G9TAD, Araip.GA7W6, Araip.GAD8U, Araip.GB07R,
Araip.GB85H, Araip.GC0LN, Araip.GC9VN, Araip.GCD94, Araip.GCV0S, Araip.GE0U1, Araip.GE4AU, Araip.GEB4W, Araip.GEV84, Araip.GFX1J, Araip.GG6QM, Araip.GGJ75, Araip.GGW4P, Araip.GHX5K, Araip.GI3ES, Araip.GI5GJ, Araip.GIS0H, Araip.GJ5QE, Araip.GJS6W, Araip.GK0QP, Araip.GK5JR, Araip.GL8YQ, Araip.GLA2R, Araip.GLN0X, Araip.GMR48,
Araip.GN24H, Araip.GNH58, Araip.GNL1S, Araip.GNN9A, Araip.GPD10, Araip.GPN3I, Araip.GPR82, Araip.GQ2VC, Araip.GQE2Q, Araip.GRD30, Araip.GS0BK, Araip.GS4GH, Araip.GSB29, Araip.GSF2H, Araip.GT0MC, Araip.GT0Q6, Araip.GT8J9, Araip.GTW9X, Araip.GU37A, Araip.GVS2Q, Araip.GW6DK, Araip.GX3JF, Araip.GXC7L, Araip.GXP3N, Araip.GY1A9,
Araip.GY81Z, Araip.GYF30, Araip.GZ4IV, Araip.GZ59D, Araip.GZD9C, Araip.H035B, Araip.H09FU, Araip.H101I, Araip.H1JME, Araip.H1Q4T, Araip.H1VBH, Araip.H25EC, Araip.H279I, Araip.H2F59, Araip.H2LYF, Araip.H2SKV, Araip.H32PL, Araip.H33SV, Araip.H3NFI, Araip.H3PA0, Araip.H4AJ0, Araip.H4PZ4, Araip.H4Q41, Araip.H4W9A, Araip.H5I9V,
Araip.H5RES, Araip.H5SVI, Araip.H5Y6J, Araip.H5YE2, Araip.H639W, Araip.H64P3, Araip.H6BDK, Araip.H6DM4, Araip.H6INL, Araip.H6J0Y, Araip.H6JQY, Araip.H6TT6, Araip.H7P0N, Araip.H7TV7, Araip.H87IF, Araip.H8FLS, Araip.H8L31, Araip.H8VZN, Araip.H9GD5, Araip.H9MP3, Araip.H9R81, Araip.H9ZQS, Araip.H9ZRK, Araip.HA8IW, Araip.HAH2I,
Araip.HB8ML, Araip.HB9KC, Araip.HBU9S, Araip.HC7UG, Araip.HC8XD, Araip.HCA5S, Araip.HCX2V, Araip.HCZ7U, Araip.HD07R, Araip.HD0UX, Araip.HD2HQ, Araip.HD55C, Araip.HD6HE, Araip.HD6QL, Araip.HDT68, Araip.HE4VX, Araip.HED78, Araip.HEW90, Araip.HF1C0, Araip.HF1KP, Araip.HF6QK, Araip.HFG0I, Araip.HG1G6, Araip.HHE4W, Araip.HI4QY,
Araip.HIP50, Araip.HK29J, Araip.HL0YC, Araip.HL1JU, Araip.HMM2L, Araip.HMS5U, Araip.HNB3K, Araip.HNB40, Araip.HR7AZ, Araip.HRL57, Araip.HS258, Araip.HSF8U, Araip.HT0UB, Araip.HTF4R, Araip.HTQ91, Araip.HU8XL, Araip.HU9EV, Araip.HUB63, Araip.HUT0A, Araip.HW40V, Araip.HXZ5T, Araip.HYG6U, Araip.HYG8V, Araip.I0EMG, Araip.I0GRJ,
Araip.I0L8X, Araip.I0Q70, Araip.I0WHP, Araip.I113W, Araip.I14ES, Araip.I15G1, Araip.I1815, Araip.I1HI9, Araip.I1K2T, Araip.I1NK2, Araip.I1XNQ, Araip.I1ZW3, Araip.I269H, Araip.I2F3A, Araip.I2GG6, Araip.I2I77, Araip.I2MCD, Araip.I2Q6L, Araip.I2XBN, Araip.I3DPA, Araip.I3G54, Araip.I3LCA, Araip.I3PYA, Araip.I45UH, Araip.I4FRD,
Araip.I4GZH, Araip.I4JXQ, Araip.I4YCB, Araip.I55WQ, Araip.I5GXH, Araip.I6BI3, Araip.I6XYE, Araip.I76QW, Araip.I7JKU, Araip.I7LKY, Araip.I85MC, Araip.I88R2, Araip.I8DM7, Araip.I8DQ8, Araip.I8X4Y, Araip.I8XGC, Araip.I90M3, Araip.I9RHD, Araip.I9ZNU, Araip.ID15H, Araip.ID2FX, Araip.ID7UL, Araip.ID8PQ, Araip.IDF2B, Araip.IDJ8V,
Araip.IET6L, Araip.IEX1G, Araip.IF5UW, Araip.IFR9U, Araip.IFT32, Araip.IG730, Araip.IH553, Araip.IHC2V, Araip.IHG6N, Araip.IHI4W, Araip.II1EI, Araip.II40B, Araip.IIL48, Araip.IIT7G, Araip.IJY7J, Araip.IJZ9A, Araip.IL4K8, Araip.IL6IY, Araip.ILS1Y, Araip.IM1EJ, Araip.IM8QI, Araip.IN0F4, Araip.INL0E, Araip.INZ27, Araip.IP2RD,
Araip.IP7JB, Araip.IQ0PD, Araip.IQ260, Araip.IQ4QZ, Araip.IQD9S, Araip.IR1BZ, Araip.IT046, Araip.IT9LR, Araip.IV2UH, Araip.IV4BT, Araip.IVE29, Araip.IWA7R, Araip.IX4NM, Araip.IX6UV, Araip.IXA08, Araip.IY0UZ, Araip.IYZ0E, Araip.IZ12Q, Araip.IZN1K, Araip.IZW7J, Araip.J0JMG, Araip.J0NWK, Araip.J12VF, Araip.J1DDL, Araip.J262V,
Araip.J2M7P, Araip.J2MJY, Araip.J2QMS, Araip.J2TT7, Araip.J32EY, Araip.J3620, Araip.J36T9, Araip.J3L8L, Araip.J3WHP, Araip.J49D4, Araip.J4IZA, Araip.J4QR2, Araip.J4RH5, Araip.J4V9D, Araip.J5FN4, Araip.J6204, Araip.J68DX, Araip.J6DER, Araip.J6I49, Araip.J6M1K, Araip.J6N55, Araip.J6SF5, Araip.J7DQ5, Araip.J7INA, Araip.J86TR,
Araip.J86Y5, Araip.J8B14, Araip.J8RG7, Araip.J8XLB, Araip.J92VB, Araip.J9DSW, Araip.JA058, Araip.JB3H0, Araip.JBD0U, Araip.JBN5U, Araip.JC1XE, Araip.JD3QC, Araip.JE716, Araip.JF5B7, Araip.JG02H, Araip.JG79U, Araip.JH13K, Araip.JH1AW, Araip.JI1AM, Araip.JI4DS, Araip.JI6RK, Araip.JI98T, Araip.JJK48, Araip.JJU0M, Araip.JL6F8,
Araip.JLF4E, Araip.JM070, Araip.JM3P0, Araip.JMW3I, Araip.JN8X7, Araip.JNK1H, Araip.JPJ8R, Araip.JQ2L1, Araip.JQ2ZX, Araip.JQ4PF, Araip.JQK1V, Araip.JRN7V, Araip.JRQ56, Araip.JS9E0, Araip.JSY7K, Araip.JT3XK, Araip.JTD88, Araip.JTF2C, Araip.JTN8C, Araip.JU47Y, Araip.JU6IQ, Araip.JV5C1, Araip.JV5S5, Araip.JW7D2, Araip.JWY2J,
Araip.JY0CR, Araip.JY0EG, Araip.JY0X0, Araip.JY10U, Araip.JY13W, Araip.JY1QZ, Araip.JYD7I, Araip.JYL2X, Araip.JZ1G7, Araip.JZ1K9, Araip.JZF6I, Araip.K029X, Araip.K08CD, Araip.K09HN, Araip.K0CYD, Araip.K0IB0, Araip.K1B3N, Araip.K1ILW, Araip.K1U5S, Araip.K23QX, Araip.K24FA, Araip.K2R0R, Araip.K32I2, Araip.K33N8, Araip.K34KC,
Araip.K3950, Araip.K3B2C, Araip.K3EFY, Araip.K3U2N, Araip.K41MI, Araip.K4F82, Araip.K4U0Q, Araip.K4VGI, Araip.K4WDU, Araip.K4YB2, Araip.K5E9Q, Araip.K5PXE, Araip.K64CJ, Araip.K67MV, Araip.K68DN, Araip.K6BH2, Araip.K6SC9, Araip.K6U61, Araip.K6ZMV, Araip.K7F2S, Araip.K84PV, Araip.K8S7D, Araip.K8WAH, Araip.K97LY, Araip.K9ABC,
Araip.K9U7W, Araip.K9WPJ, Araip.KA27E, Araip.KA3T9, Araip.KA626, Araip.KBJ2H, Araip.KBU2Q, Araip.KCA5D, Araip.KD8Z6, Araip.KEG1G, Araip.KF136, Araip.KF4YH, Araip.KGX8X, Araip.KHB2Z, Araip.KI6DF, Araip.KJ31E, Araip.KJ9EX, Araip.KJZ02, Araip.KK0GD, Araip.KK7TK, Araip.KKX96, Araip.KL088, Araip.KL1ZZ, Araip.KLE92, Araip.KLR8M,
Araip.KM2KC, Araip.KNL8J, Araip.KP6L7, Araip.KR02V, Araip.KR1CX, Araip.KR2BY, Araip.KRJ6V, Araip.KS3PS, Araip.KS45K, Araip.KSS1C, Araip.KT9B5, Araip.KUG1C, Araip.KUX8J, Araip.KV2BK, Araip.KV7WM, Araip.KV91G, Araip.KW99G, Araip.KWC0F, Araip.KWY9B, Araip.KX4V3, Araip.KX7T5, Araip.KXF4U, Araip.KXM2M, Araip.KY0TY, Araip.KY3KX,
Araip.KY5AZ, Araip.KY8G4, Araip.KZ2LG, Araip.KZH9P, Araip.KZI9D, Araip.L04XP, Araip.L05NW, Araip.L07W2, Araip.L0DD2, Araip.L0LZX, Araip.L12RP, Araip.L1316, Araip.L1E1K, Araip.L1T1H, Araip.L222I, Araip.L2HWC, Araip.L2L5B, Araip.L2MXT, Araip.L2VKY, Araip.L2XTS, Araip.L3ABZ, Araip.L3N7F, Araip.L3V3F, Araip.L3XV2, Araip.L47XH,
Araip.L48D0, Araip.L4AL0, Araip.L4FI7, Araip.L4H9I, Araip.L4JW9, Araip.L4UC8, Araip.L509F, Araip.L5ERK, Araip.L5JPH, Araip.L5PJS, Araip.L5UFI, Araip.L5XGY, Araip.L60S0, Araip.L6DF6, Araip.L6TA4, Araip.L6UXW, Araip.L7BV5, Araip.L7MAE, Araip.L7NBZ, Araip.L7YUN, Araip.L83KI, Araip.L8CAD, Araip.L8CX3, Araip.L8N15, Araip.L8U0E,
Araip.L8XD1, Araip.L8Z1N, Araip.L919X, Araip.L9ALF, Araip.L9FR3, Araip.L9LJC, Araip.L9LM7, Araip.L9PVH, Araip.L9ZIB, Araip.LA5WR, Araip.LA6QT, Araip.LB2IX, Araip.LB954, Araip.LD20M, Araip.LDU0G, Araip.LE6XA, Araip.LF54T, Araip.LG7R1, Araip.LI4LD, Araip.LJ0WC, Araip.LJ0XR, Araip.LJX8Z, Araip.LK8LF, Araip.LL05Y, Araip.LLM6Y,
Araip.LML2M, Araip.LMR7U, Araip.LMV71, Araip.LNG41, Araip.LNK0L, Araip.LQ51D, Araip.LQU55, Araip.LR8YZ, Araip.LSP61, Araip.LSV72, Araip.LSW71, Araip.LT700, Araip.LTL9X, Araip.LUF2N, Araip.LV17J, Araip.LVP0T, Araip.LVU98, Araip.LVX3S, Araip.LW9GQ, Araip.LWT8I, Araip.LX3Q0, Araip.LX8HW, Araip.LXA7M, Araip.LXX44, Araip.LZ0B0,
Araip.LZ2EM, Araip.LZX9U, Araip.M04ZE, Araip.M07CI, Araip.M09FU, Araip.M152A, Araip.M15ST, Araip.M16D8, Araip.M1BGP, Araip.M1IPR, Araip.M1NA8, Araip.M1YMA, Araip.M268M, Araip.M2BHL, Araip.M2SSH, Araip.M3BFQ, Araip.M3BYW, Araip.M3K7N, Araip.M3RCE, Araip.M4152, Araip.M42LB, Araip.M4PVE, Araip.M5553, Araip.M5LQN, Araip.M5QIA,
Araip.M666C, Araip.M6JV5, Araip.M6N7Z, Araip.M6NPA, Araip.M6U8Q, Araip.M7DV0, Araip.M8ZTC, Araip.M9A6G, Araip.M9G1F, Araip.M9H9S, Araip.M9MBZ, Araip.M9P8N, Araip.M9QUH, Araip.MA9F1, Araip.MAR0Q, Araip.MAZ6C, Araip.MB2BC, Araip.MC3BU, Araip.MC5NI, Araip.MC99C, Araip.MCM4X, Araip.MCQ0L, Araip.MDT5U, Araip.ME042, Araip.MEW20,
Araip.MF1JT, Araip.MFA9A, Araip.MFS5G, Araip.MG0IA, Araip.MH0GE, Araip.MH44P, Araip.MI2NC, Araip.MIQ0Q, Araip.MJ3JY, Araip.MJ5G4, Araip.MJ776, Araip.MJ8I2, Araip.MJ9D2, Araip.MK3DD, Araip.ML4Q2, Araip.MLK6S, Araip.MLM45, Araip.MM5VB, Araip.MN7YY, Araip.MP4SQ, Araip.MPH2C, Araip.MPN3U, Araip.MPV6J, Araip.MQ9BP, Araip.MQU8W,
Araip.MR8T6, Araip.MRG9X, Araip.MS6N8, Araip.MSG33, Araip.MT85H, Araip.MTR7T, Araip.MTW6U, Araip.MU9UP, Araip.MUL99, Araip.MVL6W, Araip.MW77J, Araip.MXE66, Araip.MYZ0C, Araip.N0AK4, Araip.N0BVI, Araip.N0J29, Araip.N1V6F, Araip.N1XQS, Araip.N2CZD, Araip.N2G5P, Araip.N2HP9, Araip.N2J12, Araip.N346R, Araip.N38KY, Araip.N3JDF,
Araip.N4DKX, Araip.N4DQA, Araip.N4I0G, Araip.N548I, Araip.N54GH, Araip.N59L2, Araip.N5GRU, Araip.N5J1U, Araip.N5MMK, Araip.N5PZ4, Araip.N62TY, Araip.N6A90, Araip.N6N4K, Araip.N7CRY, Araip.N7K0Q, Araip.N7Q6C, Araip.N7X0P, Araip.N7ZQV, Araip.N8G27, Araip.N8HHR, Araip.N8VWZ, Araip.N8W87, Araip.N987A, Araip.N996U, Araip.N9DVY,
Araip.N9P1P, Araip.NB2RR, Araip.NC47B, Araip.NC682, Araip.NCE8R, Araip.NCW1M, Araip.NCW4J, Araip.NDG0C, Araip.NDR0B, Araip.NE10L, Araip.NE2RI, Araip.NE3RP, Araip.NEJ8B, Araip.NF709, Araip.NFF60, Araip.NH4AA, Araip.NHV7V, Araip.NI2SX, Araip.NL5F4, Araip.NL7BI, Araip.NL7RX, Araip.NL989, Araip.NM392, Araip.NM8GI, Araip.NMI7G,
Araip.NMT69, Araip.NP0MM, Araip.NP1ZI, Araip.NP2I4, Araip.NP9ZU, Araip.NPF88, Araip.NQ2B0, Araip.NQ88K, Araip.NRD2A, Araip.NS167, Araip.NT1DR, Araip.NU2VC, Araip.NU3WA, Araip.NUV8F, Araip.NVY07, Araip.NW94S, Araip.NX83U, Araip.NXU71, Araip.NZI83, Araip.P00HG, Araip.P0403, Araip.P0CYG, Araip.P10LD, Araip.P15N1, Araip.P1KXD,
Araip.P1M0F, Araip.P1N43, Araip.P1QY3, Araip.P1U7K, Araip.P20M1, Araip.P34DN, Araip.P35VR, Araip.P4GTJ, Araip.P4HZD, Araip.P54DX, Araip.P57UA, Araip.P5I6R, Araip.P5IJS, Araip.P69FN, Araip.P6D1W, Araip.P6MJG, Araip.P6XMU, Araip.P795K, Araip.P7F38, Araip.P7HSI, Araip.P7UI6, Araip.P7YCF, Araip.P81AY, Araip.P8EFN, Araip.P8P9N,
Araip.P8SM1, Araip.P94JH, Araip.P954F, Araip.P9IG4, Araip.P9JZA, Araip.PA1WM, Araip.PA60Z, Araip.PA84Q, Araip.PAT5X, Araip.PD40Z, Araip.PD6GN, Araip.PDH4D, Araip.PE5QA, Araip.PE92M, Araip.PF3JC, Araip.PFC1R, Araip.PH2FC, Araip.PH8VK, Araip.PI5NS, Araip.PJS9A, Araip.PJT43, Araip.PK0AD, Araip.PK50H, Araip.PK7I3, Araip.PL5HS,
Araip.PLQ0G, Araip.PMV3X, Araip.PNY1B, Araip.PP3A4, Araip.PP5IN, Araip.PP85N, Araip.PPN99, Araip.PQA88, Araip.PTL4T, Araip.PU48P, Araip.PU5EV, Araip.PUF1R, Araip.PVK7D, Araip.PW1FZ, Araip.PW5DF, Araip.PWQ5I, Araip.PY3ZK, Araip.Q0N0W, Araip.Q0VDE, Araip.Q143D, Araip.Q1U6D, Araip.Q1U90, Araip.Q1UQI, Araip.Q1XVU, Araip.Q260M,
Araip.Q2JJX, Araip.Q2M5H, Araip.Q2M7H, Araip.Q2NZW, Araip.Q39NN, Araip.Q3QNY, Araip.Q3V1M, Araip.Q4283, Araip.Q466F, Araip.Q4G60, Araip.Q4HT6, Araip.Q4K8M, Araip.Q4U1F, Araip.Q52B0, Araip.Q5FBC, Araip.Q5XL3, Araip.Q6406, Araip.Q6C8U, Araip.Q6MU1, Araip.Q6ZT8, Araip.Q71DN, Araip.Q779B, Araip.Q7D64, Araip.Q7KAL, Araip.Q7M7G,
Araip.Q896X, Araip.Q8T53, Araip.Q98DA, Araip.Q9AFA, Araip.Q9BA1, Araip.Q9FKC, Araip.QA0Z0, Araip.QA9FS, Araip.QC09Z, Araip.QC671, Araip.QC6BH, Araip.QDH37, Araip.QDJ2Y, Araip.QE1NF, Araip.QE4BD, Araip.QG2SQ, Araip.QGK0J, Araip.QGS4Z, Araip.QHS45, Araip.QI7I6, Araip.QIQ8W, Araip.QJ0HK, Araip.QK072, Araip.QLG56, Araip.QM31A,
Araip.QP7G7, Araip.QP9W2, Araip.QRM5F, Araip.QRQ13, Araip.QRT3N, Araip.QU01Y, Araip.QW087, Araip.QW1VD, Araip.QW6I9, Araip.QYZ6U, Araip.R06M5, Araip.R0EFA, Araip.R0L1R, Araip.R0RLC, Araip.R19K2, Araip.R1DKZ, Araip.R254H, Araip.R2ETM, Araip.R2ZRV, Araip.R36GC, Araip.R3DCX, Araip.R3KCX, Araip.R3X9C, Araip.R44NW, Araip.R4ECT,
Araip.R4F69, Araip.R4KN1, Araip.R511F, Araip.R56T8, Araip.R5EWB, Araip.R5HW4, Araip.R5TKM, Araip.R66ZR, Araip.R6L9D, Araip.R6T7K, Araip.R76QV, Araip.R77E0, Araip.R7G2T, Araip.R7ZE8, Araip.R8FCG, Araip.R952N, Araip.R9AQR, Araip.R9GV6, Araip.RA1WW, Araip.RA8N4, Araip.RAH0W, Araip.RB0W1, Araip.RB17R, Araip.RB49F, Araip.RBE2T,
Araip.RBN7C, Araip.RC1A3, Araip.RC4R7, Araip.RC9RM, Araip.RD103, Araip.RE4JX, Araip.REH1B, Araip.RF9F6, Araip.RFA35, Araip.RFU5U, Araip.RH7P8, Araip.RHQ97, Araip.RI3MG, Araip.RJ07Z, Araip.RJ0HR, Araip.RK21R, Araip.RK5WX, Araip.RKE1H, Araip.RKI4J, Araip.RKK5U, Araip.RKM6K, Araip.RKZ0E, Araip.RL2FG, Araip.RLC71, Araip.RLM8X,
Araip.RLU58, Araip.RMF9N, Araip.RMM9A, Araip.RND4F, Araip.RNJ8C, Araip.RP776, Araip.RPI6Q, Araip.RPP1M, Araip.RR7BI, Araip.RR8Z5, Araip.RRZ3Z, Araip.RS9FT, Araip.RS9ZU, Araip.RT2SG, Araip.RT3P8, Araip.RT5MT, Araip.RU3W0, Araip.RVY7E, Araip.RW39D, Araip.RW9UY, Araip.RWC6Y, Araip.RWH4R, Araip.RX5AR, Araip.RXS5A, Araip.RXY4E,
Araip.RY8W5, Araip.RY956, Araip.RZ21P, Araip.RZ756, Araip.RZ75Q, Araip.RZ7V8, Araip.RZ9GH, Araip.RZ9J2, Araip.S0CWL, Araip.S0MIN, Araip.S0PQ3, Araip.S0RCS, Araip.S2EC0, Araip.S2PM4, Araip.S32DX, Araip.S3HA0, Araip.S3MIZ, Araip.S4KNL, Araip.S52ED, Araip.S57ST, Araip.S5ATW, Araip.S5E2W, Araip.S5Q0I, Araip.S68MX, Araip.S698B,
Araip.S69I6, Araip.S6A4N, Araip.S73ZI, Araip.S75SQ, Araip.S7PUT, Araip.S7RPZ, Araip.S7U5R, Araip.S7WEN, Araip.S8FK3, Araip.S8H7F, Araip.S9DS1, Araip.S9R4E, Araip.S9V8V, Araip.S9XVH, Araip.SBC61, Araip.SCN43, Araip.SCT4C, Araip.SDL5P, Araip.SE71I, Araip.SEZ0Y, Araip.SF5V7, Araip.SG39L, Araip.SG3MB, Araip.SH208, Araip.SH6Q8,
Araip.SH9B1, Araip.SHE28, Araip.SIL9B, Araip.SJY96, Araip.SKR9D, Araip.SM3LQ, Araip.SN095, Araip.SN38Z, Araip.SP2PF, Araip.SPI6Z, Araip.SPR0P, Araip.SQ0C8, Araip.SR2IZ, Araip.ST0CU, Araip.ST456, Araip.STX9G, Araip.SU78D, Araip.SUE73, Araip.SV4TB, Araip.SVK67, Araip.SVX3P, Araip.SW2WM, Araip.SWA4I, Araip.SX3RM, Araip.SYK9V,
Araip.SZ00A, Araip.T00IQ, Araip.T0AMP, Araip.T0B1R, Araip.T0G3V, Araip.T0KA2, Araip.T1MF6, Araip.T1WWY, Araip.T227J, Araip.T2765, Araip.T2CTI, Araip.T2RUM, Araip.T32GV, Araip.T3WCA, Araip.T47GF, Araip.T4VLW, Araip.T5WNM, Araip.T61X4, Araip.T656T, Araip.T68Y6, Araip.T6ICI, Araip.T7036, Araip.T7PNS, Araip.T7PRK, Araip.T7RN5,
Araip.T7WB5, Araip.T81Z0, Araip.T9454, Araip.T97LZ, Araip.T99DR, Araip.T9KCB, Araip.T9QZJ, Araip.TA2YD, Araip.TAL1Z, Araip.TAN4A, Araip.TDM9U, Araip.TEJ1Y, Araip.TF2XM, Araip.TG77A, Araip.TH8CG, Araip.THD0W, Araip.THH9K, Araip.TI8CB, Araip.TIL8F, Araip.TIT4D, Araip.TIZ6N, Araip.TJ04M, Araip.TJ3I8, Araip.TL7DC, Araip.TL7XN,
Araip.TLL5M, Araip.TLW99, Araip.TN1HS, Araip.TNA5J, Araip.TPF0W, Araip.TPJ9B, Araip.TQ279, Araip.TQI24, Araip.TQP7Q, Araip.TSN1E, Araip.TT3Z4, Araip.TU273, Araip.TU2HQ, Araip.TUV2T, Araip.TV3QU, Araip.TV5YV, Araip.TVG17, Araip.TVY9U, Araip.TWG69, Araip.TWL2H, Araip.TWR85, Araip.TXC1J, Araip.TY0R4, Araip.TYL9N, Araip.TYP1U,
Araip.TYS2R, Araip.TZ8SJ, Araip.TZT34, Araip.U02ML, Araip.U037H, Araip.U0DE7, Araip.U0FHG, Araip.U14XR, Araip.U15G0, Araip.U19Z4, Araip.U1PCD, Araip.U2V4A, Araip.U2YF8, Araip.U3PCH, Araip.U3V28, Araip.U4FAI, Araip.U4FB4, Araip.U4GR2, Araip.U4K6F, Araip.U4PSW, Araip.U4R4L, Araip.U4STG, Araip.U4Z8Q, Araip.U5BY6, Araip.U5ESS,
Araip.U5JM0, Araip.U5SQ7, Araip.U5T65, Araip.U6V34, Araip.U752E, Araip.U7ABL, Araip.U7IME, Araip.U7N4Y, Araip.U7RIW, Araip.U7YWR, Araip.U7YYH, Araip.U880P, Araip.U92GW, Araip.U94IX, Araip.U9BXK, Araip.U9Z5C, Araip.UB7JK, Araip.UCH7T, Araip.UD0M6, Araip.UD2RB, Araip.UD4VK, Araip.UE7U5, Araip.UF0MQ, Araip.UF7AX, Araip.UG42L,
Araip.UG9FW, Araip.UH3IE, Araip.UHB49, Araip.UHP7I, Araip.UHT33, Araip.UII1G, Araip.UJT36, Araip.UJZ0T, Araip.UK5PE, Araip.ULK6W, Araip.UML46, Araip.UMP2F, Araip.UNK6B, Araip.UP04B, Araip.UP18N, Araip.UR19M, Araip.UR8F6, Araip.URC0Q, Araip.US3Z7, Araip.UU2Q4, Araip.UU70G, Araip.UUS4S, Araip.UV5AF, Araip.UV61I, Araip.UVA5N,
Araip.UX456, Araip.UY14D, Araip.UZ085, Araip.UZ4WB, Araip.UZW4Z, Araip.V0C5X, Araip.V0LZN, Araip.V0S9Z, Araip.V0SHT, Araip.V0SMJ, Araip.V16WN, Araip.V1CQ7, Araip.V1KLK, Araip.V1X37, Araip.V26H1, Araip.V2QG1, Araip.V2T7B, Araip.V2UYE, Araip.V32G4, Araip.V37MH, Araip.V3FK8, Araip.V3GZS, Araip.V45NT, Araip.V4AAD, Araip.V4EB8,
Araip.V4W9N, Araip.V4XJQ, Araip.V4YLJ, Araip.V4ZAL, Araip.V50V7, Araip.V57W5, Araip.V58M8, Araip.V5JJ4, Araip.V5LSC, Araip.V5VAM, Araip.V5XRP, Araip.V5Y6Q, Araip.V60TX, Araip.V645C, Araip.V660H, Araip.V6JQR, Araip.V6UVY, Araip.V6VZI, Araip.V6XXN, Araip.V71XK, Araip.V731N, Araip.V75FF, Araip.V7BYX, Araip.V7D04, Araip.V7E0G,
Araip.V7EVF, Araip.V7FVT, Araip.V7KNI, Araip.V7N27, Araip.V81BW, Araip.V8CI3, Araip.V8EYC, Araip.V8KRY, Araip.V8L3R, Araip.V8TG2, Araip.V8UX9, Araip.V919Q, Araip.V94JS, Araip.V9IEZ, Araip.V9JZ2, Araip.V9N10, Araip.V9RIN, Araip.V9S7Z, Araip.VA4BB, Araip.VA8G3, Araip.VA9TJ, Araip.VAM58, Araip.VBB27, Araip.VBB34, Araip.VBE6T,
Araip.VC2H5, Araip.VDU5V, Araip.VE3GE, Araip.VE967, Araip.VEC9V, Araip.VES4J, Araip.VG2TJ, Araip.VG5MX, Araip.VH9FH, Araip.VHD9K, Araip.VHE1B, Araip.VI1L1, Araip.VI7E7, Araip.VJ47E, Araip.VJ64H, Araip.VK2VP, Araip.VK5KG, Araip.VKU73, Araip.VL06X, Araip.VL5WX, Araip.VL6YY, Araip.VL7Z8, Araip.VM0AW, Araip.VM63W, Araip.VNF24,
Araip.VNH9W, Araip.VPC0H, Araip.VPV17, Araip.VQ371, Araip.VQ3Z6, Araip.VR3EA, Araip.VRF2G, Araip.VS7G2, Araip.VSB0B, Araip.VTK6Q, Araip.VU1G7, Araip.VU7DU, Araip.VU8GK, Araip.VVG0I, Araip.VW0LP, Araip.VX57D, Araip.VZ67A, Araip.VZ931, Araip.VZ95E, Araip.VZA01, Araip.VZU7Q, Araip.W00GH, Araip.W0DHY, Araip.W0DN8, Araip.W0JLG,
Araip.W0K3G, Araip.W0YWF, Araip.W19XT, Araip.W1B6L, Araip.W1EIB, Araip.W1EXI, Araip.W1S90, Araip.W2372, Araip.W2DXP, Araip.W2ENF, Araip.W2PG4, Araip.W2PVT, Araip.W2Y6S, Araip.W3CBX, Araip.W3HRA, Araip.W3I5K, Araip.W3PQ5, Araip.W3SNY, Araip.W3VYE, Araip.W3YCH, Araip.W41VB, Araip.W43MJ, Araip.W48PV, Araip.W48YH, Araip.W4VVJ,
Araip.W5FL6, Araip.W5GXX, Araip.W5NDF, Araip.W6G50, Araip.W6JMB, Araip.W6LCH, Araip.W6LGW, Araip.W6NII, Araip.W6TR0, Araip.W7LWH, Araip.W7S85, Araip.W87M0, Araip.W8ITJ, Araip.W932V, Araip.W9K1P, Araip.W9VV5, Araip.W9WM1, Araip.WA06M, Araip.WAG44, Araip.WB0AG, Araip.WB0T6, Araip.WC3GZ, Araip.WC719, Araip.WCG6D, Araip.WD3V8,
Araip.WD59I, Araip.WDS8P, Araip.WE528, Araip.WE7FK, Araip.WF0M2, Araip.WG8PF, Araip.WGA6E, Araip.WGR7G, Araip.WGV8L, Araip.WH0MC, Araip.WH7IR, Araip.WH9WQ, Araip.WHS59, Araip.WIE4H, Araip.WIJ8E, Araip.WJ0C8, Araip.WJ3NI, Araip.WJ6EV, Araip.WK2GV, Araip.WK91H, Araip.WK9NF, Araip.WKG50, Araip.WL6R1, Araip.WLQ5J, Araip.WMI4J,
Araip.WN5VI, Araip.WP8Q7, Araip.WPE4S, Araip.WQG5H, Araip.WQT6M, Araip.WSE1J, Araip.WSU1U, Araip.WT3SV, Araip.WTL7L, Araip.WU93U, Araip.WUC6D, Araip.WV9NZ, Araip.WVA6C, Araip.WW4C8, Araip.WWE43, Araip.WWK4F, Araip.WY8S1, Araip.WYW75, Araip.WZG9Z, Araip.WZW5I, Araip.X02G0, Araip.X0IGK, Araip.X18XU, Araip.X1H45, Araip.X1JEV,
Araip.X1ZFJ, Araip.X20UM, Araip.X28CC, Araip.X2SJJ, Araip.X33WA, Araip.X394B, Araip.X3RA2, Araip.X4771, Araip.X4BWJ, Araip.X4GRJ, Araip.X4GY5, Araip.X4RBZ, Araip.X514E, Araip.X56Z8, Araip.X59ML, Araip.X5HM8, Araip.X5Q84, Araip.X5UU2, Araip.X5WJL, Araip.X5WV0, Araip.X60H2, Araip.X67MZ, Araip.X68XN, Araip.X6A1T, Araip.X6HL2,
Araip.X6QYG, Araip.X6T08, Araip.X6YYU, Araip.X70ZP, Araip.X784U, Araip.X7LJN, Araip.X7P8B, Araip.X8ENM, Araip.X8HEI, Araip.X8KYK, Araip.X8TN1, Araip.X963A, Araip.X9BIG, Araip.X9FTP, Araip.X9JQZ, Araip.X9PEU, Araip.X9Q77, Araip.XAM8N, Araip.XAY87, Araip.XB73L, Araip.XB7AS, Araip.XB9J9, Araip.XC0RV, Araip.XD8I2, Araip.XE2LQ,
Araip.XF870, Araip.XHJ6W, Araip.XHN90, Araip.XI4UQ, Araip.XIB07, Araip.XJA18, Araip.XJM6P, Araip.XJX1I, Araip.XKH8G, Araip.XLK0H, Araip.XP3B6, Araip.XPA3R, Araip.XQA0A, Araip.XR05Z, Araip.XS0HR, Araip.XS0LX, Araip.XS5TH, Araip.XS8K8, Araip.XT8EM, Araip.XU3BG, Araip.XUT7S, Araip.XVQ2M, Araip.XVR2T, Araip.XW0NB, Araip.XW35H,
Araip.XWA9Y, Araip.XWG3S, Araip.XXE31, Araip.XYK3J, Araip.XYM9L, Araip.XZ2LF, Araip.XZ8LL, Araip.Y00HL, Araip.Y0Y99, Araip.Y18CH, Araip.Y1K73, Araip.Y1XIM, Araip.Y1YK4, Araip.Y22EX, Araip.Y26KW, Araip.Y2BA4, Araip.Y2RPP, Araip.Y37QJ, Araip.Y3AYB, Araip.Y3EN4, Araip.Y3JJL, Araip.Y3RYK, Araip.Y41TM, Araip.Y4XX5, Araip.Y4YUV,
Araip.Y5T82, Araip.Y64TL, Araip.Y68AR, Araip.Y6A7M, Araip.Y6EQR, Araip.Y6M5T, Araip.Y76AA, Araip.Y7X9R, Araip.Y82BF, Araip.Y83VE, Araip.Y87HN, Araip.Y8LB1, Araip.Y8SUJ, Araip.Y8SXT, Araip.Y8WFU, Araip.Y99KD, Araip.Y99XU, Araip.Y9YGK, Araip.YA1SW, Araip.YA4QM, Araip.YAQ0L, Araip.YB6JS, Araip.YB7YQ, Araip.YBJ1A, Araip.YC4WI,
Araip.YCD42, Araip.YCH8N, Araip.YCZ21, Araip.YD8WA, Araip.YDF63, Araip.YEE4Z, Araip.YF0MJ, Araip.YF1E3, Araip.YF5ZP, Araip.YF8VF, Araip.YG81I, Araip.YG9CC, Araip.YGD7F, Araip.YGS65, Araip.YH2MG, Araip.YHN5F, Araip.YI047, Araip.YI4PY, Araip.YIH0B, Araip.YJ4K8, Araip.YJ9H2, Araip.YK09Y, Araip.YK0HJ, Araip.YK7C2, Araip.YL288,
Araip.YL5Y5, Araip.YLK5I, Araip.YLS1F, Araip.YN88K, Araip.YNX4D, Araip.YP44K, Araip.YPV1U, Araip.YQ59W, Araip.YQA8N, Araip.YQN5Y, Araip.YR8W4, Araip.YR8ZJ, Araip.YRR5P, Araip.YRW6P, Araip.YS8A5, Araip.YS8MB, Araip.YT0BK, Araip.YT3WU, Araip.YT59H, Araip.YT7B4, Araip.YU8KT, Araip.YVS7I, Araip.YW7E1, Araip.YW7EE, Araip.YW7EV,
Araip.YX7L6, Araip.YX9Q9, Araip.YXC6U, Araip.YXJ3K, Araip.YZ20X, Araip.YZ8C7, Araip.Z00VV, Araip.Z0NRH, Araip.Z14QS, Araip.Z17SR, Araip.Z1ECP, Araip.Z1F3X, Araip.Z1UJ0, Araip.Z254D, Araip.Z2A7C, Araip.Z2MP7, Araip.Z2PFT, Araip.Z2RR8, Araip.Z2XC8, Araip.Z3BCI, Araip.Z3CA3, Araip.Z3DP0, Araip.Z3M1P, Araip.Z3TT6, Araip.Z3YI8,
Araip.Z3YT1, Araip.Z4BH6, Araip.Z4IHF, Araip.Z5AWA, Araip.Z5ZM7, Araip.Z68X5, Araip.Z6C4Q, Araip.Z6JD4, Araip.Z6T03, Araip.Z7NW6, Araip.Z7V9S, Araip.Z86D2, Araip.Z8MC4, Araip.Z9CFM, Araip.Z9JCR, Araip.Z9NMP, Araip.Z9UVM, Araip.ZA5NV, Araip.ZAP29, Araip.ZAW1M, Araip.ZBG1V, Araip.ZBP0K, Araip.ZD13T, Araip.ZD7CP, Araip.ZDT79,
Araip.ZEY7E, Araip.ZF8EV, Araip.ZF8PM, Araip.ZGD6T, Araip.ZH1IZ, Araip.ZH461, Araip.ZH67K, Araip.ZH99C, Araip.ZHB13, Araip.ZJ03A, Araip.ZJ4FA, Araip.ZJ5LN, Araip.ZJ8ZP, Araip.ZJ9U8, Araip.ZJN5R, Araip.ZKU88, Araip.ZL4W1, Araip.ZLC7F, Araip.ZLS16, Araip.ZM27W, Araip.ZM8I6, Araip.ZMB5P, Araip.ZN6UI, Araip.ZP4IM, Araip.ZQ3CB,
Araip.ZQU3K, Araip.ZRG8S, Araip.ZRU67, Araip.ZRY4A, Araip.ZS3D5, Araip.ZT519, Araip.ZU18G, Araip.ZU5H1, Araip.ZU96R, Araip.ZUP60, Araip.ZV0LA, Araip.ZVL0H, Araip.ZW5EG, Araip.ZZX5Z
